KBase model GCF_000204415.1: Glycerophospholipid metabolism
Organism: Methanothrix soehngenii GP6
33 reactions and 6 genes.
The model file names no subsystems; reactions are grouped by the subsystem or pathway that their identifiers have in BiGG, VMH, KEGG or MetaCyc, so a group may be only a fragment of its pathway.

- CTP + 1,2-ditetradec-7-enoyl-sn-glycerol 3-phosphate ⇌ PPi + H+ + CDP-1,2-ditetradec-7-enoylglycerol in the cytosol. CDP-diacylglycerol synthetase (n-C14:1) (EC 2.7.7.41), encoded by MCON_RS04660.
- Glycerol-3-phosphate + CDP-1,2-ditetradec-7-enoylglycerol ⇌ CMP + Phosphatidylglycerophosphate ditetradec-7-enoyl in the cytosol. Phosphatidylglycerol synthase (n-C14:1) (EC 2.7.8.5), encoded by MCON_RS03330.
- L-Serine + CDP-1,2-ditetradec-7-enoylglycerol → CMP + 2 H+ + phosphatidylserine ditetradec-7-enoyl in the cytosol. Phosphatidylserine syntase (n-C14:1) (EC 2.7.8.8), encoded by pssA [MCON_RS01975].
- 2 H+ + phosphatidylserine ditetradec-7-enoyl ⇌ CO2 + phosphatidylethanolamine ditetradec-7-enoyl in the cytosol. Phosphatidylserine decarboxylase (n-C14:1) (EC 4.1.1.65), encoded by MCON_RS01980.
- H2O + Glycerophosphoglycerol → H+ + Glycerol-3-phosphate + Glycerol in the cytosol. Glycerophosphodiester phosphodiesterase (Glycerophosphoglycerol) (EC 3.1.4.46), encoded by MCON_RS02480 and MCON_RS00805.
- Glycerol-3-phosphate + CDP-1,2-dihexadecanoylglycerol ⇌ CMP + Phosphatidylglycerophosphate dihexadecanoyl in the cytosol. Phosphatidylglycerol synthase (n-C16:0) (EC 2.7.8.5), encoded by MCON_RS03330.
- Glycerol-3-phosphate + CDP-1,2-dioctadec-11-enoylglycerol ⇌ CMP + Phosphatidylglycerophosphate dioctadec-11-enoyl in the cytosol. Phosphatidylglycerol synthase (n-C18:1) (EC 2.7.8.5), encoded by MCON_RS03330.
- Glycerol-3-phosphate + CDP-1,2-dioctadecanoylglycerol ⇌ CMP + Phosphatidylglycerophosphate dioctadecanoyl in the cytosol. Phosphatidylglycerol synthase (n-C18:0) (EC 2.7.8.5), encoded by MCON_RS03330.
- H2O + Phosphatidylglycerophosphate dioctadecanoyl → Phosphate + H+ + Phosphatidylglycerol dioctadecanoyl in the cytosol. phosphatidylglycerol phosphate phosphatase (n-C18:0) (EC 3.1.3.27), no gene assigned.
- Glycerol-3-phosphate + CDP-1,2-ditetradecanoylglycerol ⇌ CMP + Phosphatidylglycerophosphate ditetradecanoyl in the cytosol. Phosphatidylglycerol synthase (n-C14:0) (EC 2.7.8.5), encoded by MCON_RS03330.
- Glycerol-3-phosphate + CDP-1,2-didodecanoylglycerol ⇌ CMP + Phosphatidylglycerophosphate didodecanoyl in the cytosol. Phosphatidylglycerol synthase (n-C12:0) (EC 2.7.8.5), encoded by MCON_RS03330.
- Glycerol-3-phosphate + CDP-1,2-dihexadec-9-enoylglycerol ⇌ CMP + Phosphatidylglycerophosphate dihexadec-9-enoyl in the cytosol. Phosphatidylglycerol synthase (n-C16:1) (EC 2.7.8.5), encoded by MCON_RS03330.
- H2O + Glycerophosphocholine → H+ + Glycerol-3-phosphate + Choline in the cytosol. sn-Glycero-3-phosphocholine glycerophosphohydrolase (EC 3.1.4.2, 3.1.4.46), encoded by MCON_RS02480 and MCON_RS00805.
- CTP + 1,2-dioctadecanoyl-sn-glycerol 3-phosphate ⇌ PPi + H+ + CDP-1,2-dioctadecanoylglycerol in the cytosol. CDP-diacylglycerol synthetase (n-C18:0) (EC 2.7.7.41), encoded by MCON_RS04660.
- L-Serine + CDP-1,2-dioctadecanoylglycerol → CMP + 2 H+ + phosphatidylserine dioctadecanoyl in the cytosol. Phosphatidylserine syntase (n-C18:0) (EC 2.7.8.8), encoded by pssA [MCON_RS01975].
- 2 H+ + phosphatidylserine dioctadecanoyl ⇌ CO2 + phosphatidylethanolamine dioctadecanoyl in the cytosol. Phosphatidylserine decarboxylase (n-C18:0) (EC 4.1.1.65), encoded by MCON_RS01980.
- CTP + 1,2-didodecanoyl-sn-glycerol 3-phosphate ⇌ PPi + H+ + CDP-1,2-didodecanoylglycerol in the cytosol. CDP-diacylglycerol synthetase (n-C12:0) (EC 2.7.7.41), encoded by MCON_RS04660.
- L-Serine + CDP-1,2-didodecanoylglycerol → CMP + 2 H+ + phosphatidylserine didodecanoyl in the cytosol. Phosphatidylserine syntase (n-C12:0) (EC 2.7.8.8), encoded by pssA [MCON_RS01975].
- 2 H+ + phosphatidylserine didodecanoyl ⇌ CO2 + phosphatidylethanolamine didodecanoyl in the cytosol. Phosphatidylserine decarboxylase (n-C12:0) (EC 4.1.1.65), encoded by MCON_RS01980.
- CTP + 1,2-dihexadec-9-enoyl-sn-glycerol 3-phosphate ⇌ PPi + H+ + CDP-1,2-dihexadec-9-enoylglycerol in the cytosol. CDP-diacylglycerol synthetase (n-C16:1) (EC 2.7.7.41), encoded by MCON_RS04660.
- L-Serine + CDP-1,2-dihexadec-9-enoylglycerol → CMP + 2 H+ + phosphatidylserine dihexadec-9-enoyl in the cytosol. Phosphatidylserine syntase (n-C16:1) (EC 2.7.8.8), encoded by pssA [MCON_RS01975].
- 2 H+ + phosphatidylserine dihexadec-9-enoyl ⇌ CO2 + phosphatidylethanolamine dihexadec-9enoyl in the cytosol. Phosphatidylserine decarboxylase (n-C16:1) (EC 4.1.1.65), encoded by MCON_RS01980.
- H2O + Glycerophosphoethanolamine → H+ + Glycerol-3-phosphate + Aminoethanol in the cytosol. sn-Glycero-3-phosphoethanolamine glycerophosphohydrolase (EC 3.1.4.2, 3.1.4.46), encoded by MCON_RS02480 and MCON_RS00805.
- CTP + 1,2-dioctadec-11-enoyl-sn-glycerol 3-phosphate ⇌ PPi + H+ + CDP-1,2-dioctadec-11-enoylglycerol in the cytosol. CDP-diacylglycerol synthetase (n-C18:1) (EC 2.7.7.41), encoded by MCON_RS04660.
- L-Serine + CDP-1,2-dioctadec-11-enoylglycerol → CMP + 2 H+ + phosphatidylserine dioctadec-11-enoyl in the cytosol. Phosphatidylserine syntase (n-C18:1) (EC 2.7.8.8), encoded by pssA [MCON_RS01975].
- 2 H+ + phosphatidylserine dioctadec-11-enoyl ⇌ CO2 + phosphatidylethanolamine dioctadec-11-enoyl in the cytosol. Phosphatidylserine decarboxylase (n-C18:1) (EC 4.1.1.65), encoded by MCON_RS01980.
- CTP + 1,2-dihexadecanoyl-sn-glycerol 3-phosphate ⇌ PPi + H+ + CDP-1,2-dihexadecanoylglycerol in the cytosol. CDP-diacylglycerol synthetase (n-C16:0) (EC 2.7.7.41), encoded by MCON_RS04660.
- L-Serine + CDP-1,2-dihexadecanoylglycerol → CMP + 2 H+ + phosphatidylserine dihexadecanoyl in the cytosol. Phosphatidylserine syntase (n-C16:0) (EC 2.7.8.8), encoded by pssA [MCON_RS01975].
- 2 H+ + phosphatidylserine dihexadecanoyl ⇌ CO2 + phosphatidylethanolamine dihexadecanoyl in the cytosol. Phosphatidylserine decarboxylase (n-C16:0) (EC 4.1.1.65), encoded by MCON_RS01980.
- CTP + 1,2-ditetradecanoyl-sn-glycerol 3-phosphate ⇌ PPi + H+ + CDP-1,2-ditetradecanoylglycerol in the cytosol. CDP-diacylglycerol synthetase (n-C14:0) (EC 2.7.7.41), encoded by MCON_RS04660.
- L-Serine + CDP-1,2-ditetradecanoylglycerol → CMP + 2 H+ + phosphatidylserine ditetradecanoyl in the cytosol. Phosphatidylserine syntase (n-C14:0) (EC 2.7.8.8), encoded by pssA [MCON_RS01975].
- 2 H+ + phosphatidylserine ditetradecanoyl ⇌ CO2 + phosphatidylethanolamine ditetradecanoyl in the cytosol. Phosphatidylserine decarboxylase (n-C14:0) (EC 4.1.1.65), encoded by MCON_RS01980.
- NADH + H+ + Glycerone-phosphate → NAD + Glycerol-3-phosphate in the cytosol. sn-Glycerol-3-phosphate:NAD+ 2-oxidoreductase (EC 1.1.1.8, 1.1.1.94), no gene assigned.

Genes: MCON_RS04660, pssA, MCON_RS02480, MCON_RS00805, MCON_RS01980, MCON_RS03330